Pinene, camphor and geraniol degradation - Conexivisphaera calida
KEGG pathway ccai00907
Organism: Conexivisphaera calida (Prokaryotes > Archaea > Nitrososphaerota > Conexivisphaera)
Projected from a reference pathway through KEGG orthologs, so not all of it need apply to this organism.
Class: Metabolism > Metabolism of terpenoids and polyketides

Reactions
* 7-Methyl-3-oxo-6-octenoyl-CoA => 5-Methylhex-4-enoyl-CoA. 7-Methyl-3-oxo-6-octenoyl-CoA + CoA <=> 5-Methylhex-4-enoyl-CoA + Acetyl-CoA (R08091, EC 2.3.1.16). Catalysed by acetyl-CoA acyltransferase: NAS2_0088.
* 5-Methyl-3-oxo-4-hexenoyl-CoA => 3-Methylcrotonyl-CoA. 5-Methyl-3-oxo-4-hexenoyl-CoA + CoA <=> 3-Methylcrotonyl-CoA + Acetyl-CoA (R08095, EC 2.3.1.16). Catalysed by acetyl-CoA acyltransferase: NAS2_0088.
